Organism: Chunga burmeisteri. Proteins placed by automatic annotation (unreviewed entries).

Other members. Genes: Th_1 (CHUBUR_R01127, A0A7K5GT37)

Pathway: dopamine biosynthesis (catecholamine biosynthesis) in Chunga burmeisteri.
